Organism: Eragrostis curvula
Source: MapMan bin assignment (PLAZA 5.0)

Genes assigned to this bin (6):
EJB05_04643, EJB05_04654, EJB05_07910, EJB05_18394, EJB05_22708, EJB05_25494

MapMan bin: Lipid metabolism > glycerolipid biosynthesis > phosphatidate > endoplasmic reticulum phosphatidate biosynthesis > glycerol-3-phosphate acyltransferase (GPAT4-8)
Identifier: 5.2.1.2.2
Parent bin: Lipid metabolism > glycerolipid biosynthesis > phosphatidate > endoplasmic reticulum phosphatidate biosynthesis
